Upstream protein: Ephb3
Organism: Mus musculus (translated from human by orthology)
Modification: phosphorylation
Evidence: text mining, prediction, high-throughput screens or automatic expansion of pathway diagrams; not curated as such by hand; the effect may be indirect
Protein name: Ephrin type-B receptor 3

Proteins and sites reported downstream:
- Hnrnpk: Tyr236 [PhosphoNetworks]